One subsystem of AGORA2 Cloacibacterium normanense DSM 15886, a genome-scale metabolic model of Cloacibacterium normanense DSM 15886, version 2.01: 4 reactions and 4 genes.

reaction | equation | compartment | EC | gene rule | PMID
Diphosphomevalonate Decarboxylase, Cytosol | (R)-5-Diphosphomevalonate + ATP → ADP + CO2 + Isopentenyl diphosphate + phosphate | cytosol | - | BLT24_RS06490 | -
Isopentenyl-Diphosphate D-Isomerase | Isopentenyl diphosphate ⇌ Dimethylallyl diphosphate | cytosol | 5.3.3.2 | BLT24_RS01460 | -
Hydroxymethylglutaryl CoA synthase | CoA + H+ + Hydroxymethylglutaryl-CoA ⇌ Acetoacetyl-CoA + Acetyl-CoA + H2O | cytosol | 2.3.3.10 | BLT24_RS10255 | -
Mevalonate Kinase (ATP) Cytosol | ATP + (R)-mevalonate → (R)-5-phosphonatomevalonate(3-) + ADP + H+ | cytosol | - | BLT24_RS00630 | -

Subsystem: Squalene and cholesterol synthesis